Organism: Dioscorea dumetorum
Source: MapMan bin assignment (PLAZA 5.0)

Genes assigned to this bin (2):
- DDU597G0001
- DDU002G0620

MapMan bin: Cellular respiration > oxidative phosphorylation > NADH dehydrogenase complex > non-core modules > alpha subcomplex > component NDUFA9
Identifier: 2.4.1.4.1.8
Parent bin: Cellular respiration > oxidative phosphorylation > NADH dehydrogenase complex > non-core modules > alpha subcomplex
